One subsystem of EMBL GEMs Streptomyces silaceus ACCC40021, a genome-scale metabolic model of Streptomyces silaceus ACCC40021: 103 reactions and 91 genes.
The model file names no subsystems; reactions are grouped by the subsystem or pathway that their identifiers have in BiGG, VMH, KEGG or MetaCyc, so a group may be only a fragment of its pathway.

1. 2  hydroxymethyl phenol transport inout via proton symport
   H+ [extracellular space] + 2 Hydroxymethyl phenol [extracellular space] ⇌ H+ [cytosol] + 2 Hydroxymethyl phenol [cytosol]

2. 2 Phosphoglycolate transport inout via proton symport
   H+ [extracellular space] + 2-Phosphoglycolate [extracellular space] ⇌ 2-Phosphoglycolate [cytosol] + H+ [cytosol]

3. 3  AMP transport inout via proton symport
   3'-AMP [extracellular space] + H+ [extracellular space] ⇌ H+ [cytosol] + 3'-AMP [cytosol]

4. 3  CMP transport in via proton symport
   3'-cmp [extracellular space] + H+ [extracellular space] ⇌ H+ [cytosol] + 3'-cmp [cytosol]

5. Guanosine 3  phsophate transport inout via proton symport
   3'-GMP [extracellular space] + H+ [extracellular space] ⇌ H+ [cytosol] + 3'-GMP [cytosol]

6. 3  UMP transport in via proton symport
   3'-UMP [extracellular space] + H+ [extracellular space] ⇌ H+ [cytosol] + 3'-UMP [cytosol]

7. L arabinitol transport via passive diffusion
   L Arabinitol [extracellular space] ⇌ L Arabinitol [cytosol]

8. N-Acetyl-D-glucosamine transport via PEP:Pyr PTS
   Phosphoenolpyruvate [cytosol] + N-Acetyl-D-glucosamine [extracellular space] → N-Acetyl-D-glucosamine 6-phosphate [cytosol] + Pyruvate [cytosol]
   Genes: WP_062776257.1 and WP_062779729.1 and WP_062780101.1

9. ACYSBMNt
   Acetyl-cystine-bimane [cytosol] ⇌ Acetyl-cystine-bimane [extracellular space]

10. Adenosine transport in via proton symport
   Adenosine [extracellular space] + H+ [extracellular space] → Adenosine [cytosol] + H+ [cytosol]
   Genes: WP_076685786.1

11. Agmatine/putrescine antiporter (periplasm)
   Putrescine [cytosol] + Agmatine [periplasm] ⇌ Agmatine [cytosol] + Putrescine [periplasm]

12. L-arabinose transport via ABC system, EC 3.6.3.17
   ATP [cytosol] + H2O [cytosol] + L-Arabinose [extracellular space] → ADP [cytosol] + L-Arabinose [cytosol] + H+ [cytosol] + Phosphate [cytosol]
   Genes: WP_076686065.1

13. L-arabinose transport via proton symport
   L-Arabinose [extracellular space] + H+ [extracellular space] ⇌ L-Arabinose [cytosol] + H+ [cytosol]
   Genes: WP_079250018.1

14. Arbutin transport via PEPPyr PTS
   Phosphoenolpyruvate [cytosol] + Arbutin [extracellular space] → Arbutin 6-phosphate [cytosol] + Pyruvate [cytosol]
   Genes: WP_062779729.1 and WP_062779731.1 and WP_062780101.1

15. L asparagine reversible transport via proton symport
   L-Asparagine [extracellular space] + H+ [extracellular space] ⇌ L-Asparagine [cytosol] + H+ [cytosol]
   Genes: WP_062783173.1

16. Beta Alanine transport in via proton symport
   Beta-Alanine [extracellular space] + H+ [extracellular space] → Beta-Alanine [cytosol] + H+ [cytosol]
   Genes: WP_076686350.1

17. BMNt
   Bimane [cytosol] ⇌ Bimane [extracellular space]

18. Cellobiose transport via PEP:Pyr PTS
   Phosphoenolpyruvate [cytosol] + Cellobiose [extracellular space] → Pyruvate [periplasm] + 6pgg c [cytosol]

19. Choline transport via ABC system
   ATP [cytosol] + H2O [cytosol] + Choline [extracellular space] → ADP [cytosol] + Choline [cytosol] + H+ [cytosol] + Phosphate [cytosol]
   Genes: WP_076685787.1 and WP_076685788.1 and WP_076685789.1 and WP_079250107.1

20. Cobalt (Co+2) transport via diffusion (extracellular to cytoplasm)
   Co2+ [cytosol] ⇌ Co2+ [extracellular space]
   Genes: WP_076686811.1

21. L-carnitine transport via ABC system
   ATP [cytosol] + H2O [cytosol] + L-Carnitine [extracellular space] → ADP [cytosol] + L-Carnitine [cytosol] + H+ [cytosol] + Phosphate [cytosol]
   Genes: WP_076685787.1 and WP_076685788.1 and WP_076685789.1 and WP_079250107.1

22. Cytosine transport in via proton symport
   Cytosine [extracellular space] + H+ [extracellular space] → Cytosine [cytosol] + H+ [cytosol]
   Genes: WP_076685786.1

23. Crotonobetaine transport in via ABC system
   ATP [cytosol] + H2O [cytosol] + Crotonobetaine [extracellular space] → ADP [cytosol] + Crotonobetaine [cytosol] + H+ [cytosol] + Phosphate [cytosol]

24. Diacetyl transport out via proton antiport
   H+ [extracellular space] + Diacetyl [cytosol] → H+ [cytosol] + Diacetyl [extracellular space]

25. D-alanine transport via proton symport
   D-Alanine [extracellular space] + H+ [extracellular space] ⇌ D-Alanine [cytosol] + H+ [cytosol]
   Genes: WP_076689262.1

26. Dihydroxyacetone transport via facilitated diffusion
   Dihydroxyacetone [extracellular space] ⇌ Dihydroxyacetone [cytosol]

27. D-serine transport via proton symport
   H+ [extracellular space] + D-Serine [extracellular space] ⇌ H+ [cytosol] + D-Serine [cytosol]
   Genes: WP_076689262.1

28. Ethanolamine transport inout via proton symport
   Ethanolamine [extracellular space] + H+ [extracellular space] → Ethanolamine [cytosol] + H+ [cytosol]
   Genes: WP_076687051.1

29. Iron (II) transport via ABC system
   ATP [cytosol] + H2O [cytosol] + Fe2+ [extracellular space] → ADP [cytosol] + Fe2+ [cytosol] + H+ [cytosol] + Phosphate [cytosol]
   Genes: WP_062773846.1 or (WP_076687414.1 and WP_076687687.1)

30. Iron (III) transport via ABC system, EC 3.6.3.30
   ATP [cytosol] + H2O [cytosol] + Fe3+ [extracellular space] → ADP [cytosol] + Fe3+ [cytosol] + H+ [cytosol] + Phosphate [cytosol]
   Genes: WP_076687414.1 and WP_076687687.1

31. Iron  III  dicitrate transport via ABC system
   ATP [cytosol] + H2O [cytosol] + 2 Citrate [extracellular space] + Fe3+ [extracellular space] → ADP [cytosol] + 2 Citrate [cytosol] + Fe3+ [cytosol] + H+ [cytosol] + Phosphate [cytosol]
   Genes: WP_076684188.1 and WP_076684190.1 and WP_076684191.1

32. D-fructose transport via PEP:Pyr PTS
   Phosphoenolpyruvate [cytosol] + D-Fructose [extracellular space] → D-Fructose 1-phosphate [cytosol] + Pyruvate [cytosol]
   Genes: WP_076685681.1 or (WP_062779729.1 and WP_062780101.1 and WP_076685681.1)

33. D-fructose transport in via proton symport (periplasm)
   D-Fructose [periplasm] + H+ [periplasm] → D-Fructose [cytosol] + H+ [cytosol]
   Genes: WP_062779328.1

34. Fumarate reversible transport via symport
   Fumarate [extracellular space] + H+ [extracellular space] ⇌ Fumarate [cytosol] + H+ [cytosol]
   Genes: WP_076684405.1

35. D galactose transport in via proton symport
   D-Galactose [extracellular space] + H+ [extracellular space] → D-Galactose [cytosol] + H+ [cytosol]
   Genes: WP_062770757.1 or WP_079250018.1

36. D-galacturonate transport via proton symport, reversible
   D-Galacturonate [extracellular space] + H+ [extracellular space] ⇌ D-Galacturonate [cytosol] + H+ [cytosol]
   Genes: WP_079250444.1

37. D-glucosamine transport via PEP:Pyr PTS
   Phosphoenolpyruvate [cytosol] + D-Glucosamine [extracellular space] → D-Glucosamine 6-phosphate [cytosol] + Pyruvate [cytosol]
   Genes: WP_062776255.1 and WP_062779729.1 and WP_062780101.1

38. D-glucose transport via ABC system, EC 3.6.3.17
   ATP [cytosol] + H2O [cytosol] + D-Glucose [extracellular space] → ADP [cytosol] + D-Glucose [cytosol] + H+ [cytosol] + Phosphate [cytosol]
   Genes: WP_062780493.1 and WP_076682211.1 and WP_079107702.1

39. D gluconate transport via proton symport
   H+ [extracellular space] + D Gluconate [extracellular space] → H+ [cytosol] + D Gluconate [cytosol]
   Genes: WP_062770649.1

40. D-gluconate transport via proton symport, reversible
   D-Gluconate [extracellular space] + H+ [extracellular space] ⇌ D-Gluconate [cytosol] + H+ [cytosol]
   Genes: WP_062770649.1

41. D-glucose transport via PEP:Pyr PTS
   Phosphoenolpyruvate [cytosol] + D-Glucose [extracellular space] → D-Glucose 6-phosphate [cytosol] + Pyruvate [cytosol]
   Genes: WP_062779731.1 or (WP_062779731.1 and WP_076689264.1)

42. D-glucuronate transport via proton symport, reversible
   D-Glucuronate [extracellular space] + H+ [extracellular space] ⇌ D-Glucuronate [cytosol] + H+ [cytosol]
   Genes: WP_079250444.1

43. L-glutamine transport via ABC system, EC 3.6.3.21
   ATP [cytosol] + H2O [cytosol] + L-Glutamine [extracellular space] → ADP [cytosol] + L-Glutamine [cytosol] + H+ [cytosol] + Phosphate [cytosol]
   Genes: WP_062773654.1 and WP_062773660.1 and WP_076683824.1 and WP_076688717.1

44. L-glutamate transport via ABC system, EC 3.6.3.21
   ATP [cytosol] + H2O [cytosol] + L-Glutamate [extracellular space] → ADP [cytosol] + L-Glutamate [cytosol] + H+ [cytosol] + Phosphate [cytosol]
   Genes: WP_062779094.1 and WP_076684561.1

45. L glutamate transport via proton symport  reversible
   L-Glutamate [extracellular space] + H+ [extracellular space] ⇌ L-Glutamate [cytosol] + H+ [cytosol]
   Genes: WP_062774975.1

46. Glucan transport via ATP transporter
   ATP [cytosol] + H2O [cytosol] + Beta-1,3/1,4-glucan (Barley, n=6, Glc beta1->3,4 Glc) [extracellular space] → ADP [cytosol] + H+ [cytosol] + Phosphate [cytosol] + Beta-1,3/1,4-glucan (Barley, n=6, Glc beta1->3,4 Glc) [cytosol]

47. Glucan transport via ATP transporter
   ATP [cytosol] + H2O [cytosol] + Beta-1,3/1,4-glucan (Barley, n=4, Glc beta1->3,4 Glc) [extracellular space] → ADP [cytosol] + H+ [cytosol] + Phosphate [cytosol] + Beta-1,3/1,4-glucan (Barley, n=4, Glc beta1->3,4 Glc) [cytosol]

48. Glycine betaine transport via ABC system
   ATP [cytosol] + H2O [cytosol] + Glycine betaine [extracellular space] → ADP [cytosol] + Glycine betaine [cytosol] + H+ [cytosol] + Phosphate [cytosol]
   Genes: WP_076685787.1 and WP_076685788.1 and WP_076685789.1 and WP_079250107.1

49. Glycine betaine transport via proton symport, reversible
   Glycine betaine [extracellular space] + H+ [extracellular space] ⇌ Glycine betaine [cytosol] + H+ [cytosol]
   Genes: WP_076683160.1

50. Sn-Glycerol 3-phosphate transport via ABC system, EC 3.6.3.20
   ATP [cytosol] + H2O [cytosol] + Glycerol 3-phosphate [extracellular space] → ADP [cytosol] + Glycerol 3-phosphate [cytosol] + H+ [cytosol] + Phosphate [cytosol]
   Genes: WP_076683977.1 and WP_076687620.1 and WP_076687622.1

51. Glycerol transport via uniport (facilitated diffusion)
   Glycerol [extracellular space] → Glycerol [cytosol]
   Genes: WP_076687024.1

52. Hexanesulfonate transport via ABC system
   ATP [cytosol] + H2O [cytosol] + Hexanesulfonate [extracellular space] → ADP [cytosol] + H+ [cytosol] + Phosphate [cytosol] + Hexanesulfonate [cytosol]

53. L histidine reversible transport via proton symport
   H+ [extracellular space] + L-Histidine [extracellular space] ⇌ H+ [cytosol] + L-Histidine [cytosol]
   Genes: WP_076686279.1

54. Hydroquinone transport inout via proton symport
   H+ [extracellular space] + Hydroquinone [extracellular space] ⇌ H+ [cytosol] + Hydroquinone [cytosol]

55. Indoleacetaldehyde transport  extracellular
   Indole 3 acetaldehyde [cytosol] ⇌ Indole 3 acetaldehyde [extracellular space]

56. Inosine transport in via proton symport
   H+ [extracellular space] + Inosine [extracellular space] → H+ [cytosol] + Inosine [cytosol]
   Genes: WP_076685786.1

57. Inositol transport in via proton symport
   H+ [extracellular space] + Myo-Inositol [extracellular space] ⇌ H+ [cytosol] + Myo-Inositol [cytosol]
   Genes: WP_079249876.1

58. Lactose transport via ABC system (import)
   ATP [cytosol] + H2O [cytosol] + Lactose [extracellular space] → ADP [cytosol] + H+ [cytosol] + Lactose [cytosol] + Phosphate [cytosol]
   Genes: WP_076683078.1 and WP_076683080.1 and WP_079249897.1

59. L LACt3
   L-Lactate [cytosol] + H+ [extracellular space] → H+ [cytosol] + L-Lactate [extracellular space]
   Genes: WP_079250442.1

60. Laminoribiose transport via ABC-transporter
   ATP [cytosol] + H2O [cytosol] + Laminaribiose [extracellular space] → ADP [cytosol] + H+ [cytosol] + Phosphate [cytosol] + Laminaribiose [cytosol]

61. L lysine transport out via proton antiport reversible
   L-Lysine [cytosol] + H+ [extracellular space] → H+ [cytosol] + L-Lysine [extracellular space]
   Genes: WP_076686265.1

62. L malate reversible transport via proton symport
   H+ [extracellular space] + L-Malate [extracellular space] ⇌ H+ [cytosol] + L-Malate [cytosol]
   Genes: WP_076684405.1

63. Maltose transport via ABC system, EC 3.6.3.19
   ATP [cytosol] + H2O [cytosol] + Maltose [extracellular space] → ADP [cytosol] + H+ [cytosol] + Maltose [cytosol] + Phosphate [cytosol]
   Genes: (WP_062780493.1 and WP_076682211.1 and WP_079107702.1) or (WP_076683516.1 and WP_076683977.1 and WP_076687815.1)

64. MALTHPabc
   ATP [cytosol] + H2O [cytosol] + Maltoheptaose [extracellular space] → ADP [cytosol] + H+ [cytosol] + Maltoheptaose [cytosol] + Phosphate [cytosol]
   Genes: WP_062780493.1 and WP_076682211.1 and WP_079107702.1

65. Mannotetraose transport via ABC transporter
   ATP [cytosol] + H2O [cytosol] + Mannotetraose [extracellular space] → ADP [cytosol] + H+ [cytosol] + Phosphate [cytosol] + Mannotetraose [cytosol]

66. L-methionine transport via ABC system
   ATP [cytosol] + H2O [cytosol] + L-Methionine [extracellular space] → ADP [cytosol] + H+ [cytosol] + L-Methionine [cytosol] + Phosphate [cytosol]
   Genes: (WP_062779448.1 and WP_076687086.1 and WP_076687087.1) or (WP_076687086.1 and WP_076687087.1 and WP_076687088.1)

67. Magnesium transport in/out via permease (no H+)
   Magnesium [extracellular space] → Magnesium [cytosol]
   Genes: WP_062779861.1 or WP_076686811.1

68. Manganese transport in via proton symport
   H+ [extracellular space] + Mn2+ [extracellular space] → H+ [cytosol] + Mn2+ [cytosol]
   Genes: WP_076684792.1

69. Sodium proton antiporter (H:NA is 2)
   Sodium [cytosol] + 2 H+ [extracellular space] → 2 H+ [cytosol] + Sodium [extracellular space]
   Genes: WP_076685174.1

70. Nickel transport via ABC system, EC 3.6.3.24
   ATP [cytosol] + H2O [cytosol] + Nickel [extracellular space] → ADP [cytosol] + H+ [cytosol] + Nickel [cytosol] + Phosphate [cytosol]

71. Nitrate transport in via nitrite antiport
   Nitrite [cytosol] + Nitrate [extracellular space] → Nitrate [cytosol] + Nitrite [extracellular space]
   Genes: WP_079250169.1

72. O-antigen unit (O5) translocase
   H+ [periplasm] + Undecaprenyl diphosphate galactose-rhamnose-mannose-abequose-acetyl [cytosol] → H+ [cytosol] + Undecaprenyl diphosphate galactose-rhamnose-mannose-abequose-acetyl [periplasm]

73. O-antigen unit (O5) translocase
   Undecaprenyl diphosphate galactose-rhamnose-mannose-abequose-acetyl [periplasm] → Undecaprenyl diphosphate galactose-rhamnose-mannose-abequose-acetyl [extracellular space]

74. Pdima translocase
   Phthiocerol dimycocerosate A (Mtb) [cytosol] → Phthiocerol dimycocerosate A (Mtb) [extracellular space]

75. Phosphate transport via ABC system, EC 3.6.3.27
   ATP [cytosol] + H2O [cytosol] + Phosphate [extracellular space] → ADP [cytosol] + H+ [cytosol] + 2 Phosphate [cytosol]
   Genes: WP_062773254.1

76. L-proline transport via ABC system
   ATP [cytosol] + H2O [cytosol] + L-Proline [extracellular space] → ADP [cytosol] + H+ [cytosol] + Phosphate [cytosol] + L-Proline [cytosol]
   Genes: WP_076685787.1 and WP_076685788.1 and WP_076685789.1 and WP_079250107.1

77. Raffinose transport in via proton symport
   H+ [extracellular space] + Raffinose [extracellular space] → H+ [cytosol] + Raffinose [cytosol]

78. Salicin transport via PEP:Pyr PTS
   Phosphoenolpyruvate [cytosol] + Salicin [extracellular space] → Pyruvate [cytosol] + Salicin 6-phosphate [cytosol]
   Genes: WP_062779729.1 and WP_062779731.1 and WP_062780101.1

79. L serine reversible transport via proton symport
   H+ [extracellular space] + L-Serine [extracellular space] ⇌ H+ [cytosol] + L-Serine [cytosol]
   Genes: WP_076689262.1

80. SKMt2
   H+ [extracellular space] + Shikimate [extracellular space] ⇌ H+ [cytosol] + Shikimate [cytosol]
   Genes: WP_076689500.1

81. Sulfate transport in via proton symport
   H+ [extracellular space] + Sulfate [extracellular space] → H+ [cytosol] + Sulfate [cytosol]
   Genes: WP_076689745.1

82. Sulfur diffusion
   Sulfur [extracellular space] ⇌ Sulfur [cytosol]
   Genes: none (spontaneous)

83. L threonine reversible transport via proton symport
   H+ [extracellular space] + L-Threonine [extracellular space] ⇌ H+ [cytosol] + L-Threonine [cytosol]
   Genes: WP_062771545.1

84. Trehalose  transport via ABC system
   ATP [cytosol] + H2O [cytosol] + Trehalose [extracellular space] → ADP [cytosol] + H+ [cytosol] + Phosphate [cytosol] + Trehalose [cytosol]
   Genes: WP_062780493.1 and WP_076682211.1 and WP_079107702.1

85. Uracil transport in via proton symport
   H+ [extracellular space] + Uracil [extracellular space] → H+ [cytosol] + Uracil [cytosol]
   Genes: WP_076687149.1

86. Urate permease
   H+ [extracellular space] + Urate [extracellular space] ⇌ H+ [cytosol] + Urate [cytosol]
   Genes: WP_076683878.1 or WP_076688731.1

87. Xanthine transport in via proton symport
   H+ [extracellular space] + Xanthine [extracellular space] → H+ [cytosol] + Xanthine [cytosol]
   Genes: WP_076683876.1 or WP_076688731.1

88. Xylotriose ABC transport
   ATP [cytosol] + H2O [cytosol] + Xylotriose [extracellular space] → ADP [cytosol] + H+ [cytosol] + Phosphate [cytosol] + Xylotriose [cytosol]

89. D-xylose transport via ABC system
   ATP [cytosol] + H2O [cytosol] + D-Xylose [extracellular space] → ADP [cytosol] + H+ [cytosol] + Phosphate [cytosol] + D-Xylose [cytosol]
   Genes: (WP_062780452.1 and WP_076683464.1 and WP_076688653.1) or (WP_062780493.1 and WP_076682211.1 and WP_079107702.1) or (WP_062780603.1 and WP_076683367.1 and WP_076683844.1)

90. Oligo-xylan ABC transport
   ATP [cytosol] + H2O [cytosol] + Xylan (4 backbone units, 1 glcur side chain) [extracellular space] → ADP [cytosol] + H+ [cytosol] + Phosphate [cytosol] + Xylan (4 backbone units, 1 glcur side chain) [cytosol]

91. Xylobiose ABC transport
   ATP [cytosol] + H2O [cytosol] + Xylobiose [extracellular space] → ADP [cytosol] + H+ [cytosol] + Phosphate [cytosol] + Xylobiose [cytosol]

92. D-xylose transport in via proton symport
   H+ [extracellular space] + D-Xylose [extracellular space] → H+ [cytosol] + D-Xylose [cytosol]
   Genes: WP_079249876.1 or WP_079250018.1

93. Calcium transport inout via proton antiporter
   Calcium [cytosol] + H+ [extracellular space] ⇌ H+ [cytosol] + Calcium [extracellular space]
   Genes: WP_062776814.1

94. Citrate transport in via Ca complex
   Calcium [extracellular space] + Citrate [extracellular space] + H+ [extracellular space] → Calcium [cytosol] + Citrate [cytosol] + H+ [cytosol]
   Genes: WP_076686985.1

95. Cadminum transport out via antiport
   Cadmium [cytosol] + H+ [extracellular space] + Potassium [extracellular space] → H+ [cytosol] + Potassium [cytosol] + Cadmium [extracellular space]
   Genes: WP_076688597.1

96. NAKtr
   Potassium [cytosol] + Sodium [extracellular space] → Sodium [cytosol] + Potassium [extracellular space]
   Genes: WP_076687606.1

97. Potassium ABC transporter, EC 3.6.3.12
   ATP [cytosol] + H2O [cytosol] + Potassium [extracellular space] → ADP [cytosol] + H+ [cytosol] + Potassium [cytosol] + Phosphate [cytosol]
   Genes: WP_076687011.1 and WP_076687012.1 and WP_076687013.1

98. Zinc transport out via antiport
   Zinc [cytosol] + H+ [extracellular space] + Potassium [extracellular space] → H+ [cytosol] + Potassium [cytosol] + Zinc [extracellular space]
   Genes: WP_076688597.1

99. Zinc transport via ABC system, EC 3.6.3.5
   ATP [cytosol] + H2O [cytosol] + Zinc [extracellular space] → ADP [cytosol] + H+ [cytosol] + Phosphate [cytosol] + Zinc [cytosol]
   Genes: WP_076684719.1 and WP_076686486.1 and WP_076686487.1

100. Copper transport via ABC system, EC 3.6.3.4
   ATP [cytosol] + H2O [cytosol] + Cu2+ [extracellular space] → ADP [cytosol] + Cu2+ [cytosol] + H+ [cytosol] + Phosphate [cytosol]
   Genes: WP_076686273.1

101. Copper export via ATPase, EC 3.6.3.4
   ATP [cytosol] + Cu2+ [cytosol] + H2O [cytosol] → ADP [cytosol] + H+ [cytosol] + Phosphate [cytosol] + Cu2+ [extracellular space]
   Genes: WP_076681954.1 or WP_076685379.1 or WP_076686273.1

102. D-ribose transport via ABC system, EC 3.6.3.17
   ATP [cytosol] + H2O [cytosol] + D-Ribose [extracellular space] → ADP [cytosol] + H+ [cytosol] + Phosphate [cytosol] + D-Ribose [cytosol]
   Genes: (WP_062780493.1 and WP_076682211.1 and WP_079107702.1) or (WP_076683367.1 and WP_076684002.1 and WP_076684004.1)

103. D ribose transport out via ABC system
   ATP [cytosol] + H2O [cytosol] + D-Ribose [cytosol] → ADP [cytosol] + H+ [cytosol] + Phosphate [cytosol] + D-Ribose [extracellular space]
   Genes: WP_076683367.1 and WP_076684002.1 and WP_076684004.1

Genes: WP_062776257.1, WP_062779729.1, WP_062780101.1, WP_076685786.1, WP_076686065.1, WP_079250018.1, WP_062779731.1, WP_062783173.1, WP_076686350.1, WP_062776814.1, WP_076688597.1, WP_076685787.1, WP_076685788.1, WP_076685789.1, WP_079250107.1, WP_076686985.1, WP_076686811.1, WP_076686273.1, WP_076681954.1, WP_076685379.1, WP_076689262.1, WP_076687051.1, WP_062773846.1, WP_076687414.1, WP_076687687.1, WP_076684188.1, WP_076684190.1, WP_076684191.1, WP_076685681.1, WP_062779328.1, WP_076684405.1, WP_062770757.1, WP_079250444.1, WP_062776255.1, WP_062780493.1, WP_076682211.1, WP_079107702.1, WP_062770649.1, WP_076689264.1, WP_062773654.1, WP_062773660.1, WP_076683824.1, WP_076688717.1, WP_062779094.1, WP_076684561.1, WP_062774975.1, WP_076683160.1, WP_076683977.1, WP_076687620.1, WP_076687622.1, WP_076687024.1, WP_076686279.1, WP_079249876.1, WP_076687011.1, WP_076687012.1, WP_076687013.1, WP_076683078.1, WP_076683080.1, WP_079249897.1, WP_079250442.1, WP_076686265.1, WP_076683516.1, WP_076687815.1, WP_062779448.1, WP_076687086.1, WP_076687087.1, WP_076687088.1, WP_062779861.1, WP_076684792.1, WP_076687606.1, WP_076685174.1, WP_079250169.1, WP_062773254.1, WP_076683367.1, WP_076684002.1, WP_076684004.1, WP_076689500.1, WP_076689745.1, WP_062771545.1, WP_076687149.1, WP_076683878.1, WP_076688731.1, WP_076683876.1, WP_062780452.1, WP_076683464.1, WP_076688653.1, WP_062780603.1, WP_076683844.1, WP_076684719.1, WP_076686486.1, WP_076686487.1

Subsystem: Transport